Organism: Rattus norvegicus (translated from human by orthology)

Regulation collected from pathway and interaction resources:
1. A0A0G2JSI8 regulates transcription of [this gene product] [HTRIdb; PMID 20610535]
2. Foxp3 regulates transcription of [this gene product] [HTRIdb; PMID 20554955]
3. Gata2 (Endothelial transcription factor GATA-2) represses transcription of [this gene product] [ORegAnno, PAZAR, DoRothEA confidence A; PMID 22951020]

Target: Drc8
Identifier: A0A0G2K9F5